Riboflavin metabolism in Paraburkholderia fungorum
Subsystem of Paraburkholderia_fungorum_MAG_02__testmultiplegenomes_RAST_fbamodel_SEED_model (TheMEMOLab/SalmonMicrobialGenomeAtlas_SMGA), a genome-scale metabolic model of Paraburkholderia fungorum. It holds 5 reactions and 6 genes.
The model file names no subsystems; reactions are grouped by the subsystem or pathway that their identifiers have in BiGG, VMH, KEGG or MetaCyc, so a group may be only a fragment of its pathway.

- D-Ribulose5-phosphate => Formate + H+ + 3-4-dihydroxy-2-butanone4-phosphate in the cytosol_0. D ribulose 5 phosphate formate lyase L 3 4 dihydroxybutan 2 one 4 phosphate forming (EC 4.1.99.12), encoded by Paraburkholderia_fungorum_MAG_02__testmultiplegenomes.RAST.CDS.7885 or Paraburkholderia_fungorum_MAG_02__testmultiplegenomes.RAST.CDS.3982 or Paraburkholderia_fungorum_MAG_02__testmultiplegenomes.RAST.CDS.8127.
- ATP + Riboflavin <=> ADP + FMN + H+ in the cytosol_0. ATP:riboflavin 5'-phosphotransferase (EC 2.7.1.26), encoded by Paraburkholderia_fungorum_MAG_02__testmultiplegenomes.RAST.CDS.3449.
- ATP + FMN => PPi + FAD in the cytosol_0. ATP:FMN adenylyltransferase (EC 2.7.7.2), encoded by Paraburkholderia_fungorum_MAG_02__testmultiplegenomes.RAST.CDS.3449.
- H2O + FAD <=> AMP + FMN + 2 H+ in the cytosol_0. FAD nucleotidohydrolase (EC 3.6.1.18, 3.6.1.9), encoded by Paraburkholderia_fungorum_MAG_02__testmultiplegenomes.RAST.CDS.6043 or Paraburkholderia_fungorum_MAG_02__testmultiplegenomes.RAST.CDS.6043.
- 3 H2O + GTP => PPi + Formate + 3 H+ + 2,5-Diamino-6-(5'-phosphoribosylamino)-4-pyrimidineone in the cytosol_0. GTP 7 8 8 9 dihydrolase diphosphate forming (EC 3.5.4.25), encoded by Paraburkholderia_fungorum_MAG_02__testmultiplegenomes.RAST.CDS.826 or Paraburkholderia_fungorum_MAG_02__testmultiplegenomes.RAST.CDS.8127 or Paraburkholderia_fungorum_MAG_02__testmultiplegenomes.RAST.CDS.3982.

Genes: Paraburkholderia_fungorum_MAG_02__testmultiplegenomes.RAST.CDS.7885, Paraburkholderia_fungorum_MAG_02__testmultiplegenomes.RAST.CDS.3982, Paraburkholderia_fungorum_MAG_02__testmultiplegenomes.RAST.CDS.8127, Paraburkholderia_fungorum_MAG_02__testmultiplegenomes.RAST.CDS.3449, Paraburkholderia_fungorum_MAG_02__testmultiplegenomes.RAST.CDS.826, Paraburkholderia_fungorum_MAG_02__testmultiplegenomes.RAST.CDS.6043